One subsystem of Aeromonas_bestiarum_S6_bc6__testmultiplegenomes_RAST_fbamodel_SEED_model (TheMEMOLab/SalmonMicrobialGenomeAtlas_SMGA), a genome-scale metabolic model of Aeromonas bestiarum: 8 reactions and 12 genes.
The model file names no subsystems; reactions are grouped by the subsystem or pathway that their identifiers have in BiGG, VMH, KEGG or MetaCyc, so a group may be only a fragment of its pathway.

- (R)-3-Hydroxybutanoyl-CoA ⇌ H2O + Crotonyl-CoA in the cytosol_0. (3R)-3-Hydroxybutanoyl-CoA hydro-lyase (EC 4.2.1.55), encoded by Aeromonas_bestiarum_S6_bc6__testmultiplegenomes.RAST.CDS.950.
- Isocitrate → Succinate + Glyoxalate in the cytosol_0. isocitrate glyoxylate lyase succinate forming (EC 4.1.3.1), encoded by Aeromonas_bestiarum_S6_bc6__testmultiplegenomes.RAST.CDS.600.
- 4-Hydroxy-2-oxoglutarate ⇌ Pyruvate + Glyoxalate in the cytosol_0. 4 hydroxy 2 oxoglutarate glyoxylate lyase pyruvate forming (EC 4.1.3.16, 4.1.3.42), encoded by (Aeromonas_bestiarum_S6_bc6__testmultiplegenomes.RAST.CDS.307 or Aeromonas_bestiarum_S6_bc6__testmultiplegenomes.RAST.CDS.3858) and (Aeromonas_bestiarum_S6_bc6__testmultiplegenomes.RAST.CDS.3858 or Aeromonas_bestiarum_S6_bc6__testmultiplegenomes.RAST.CDS.307).
- 2 H2O + O2 → 2 H2O2 in the cytosol_0. hydrogen-peroxide:hydrogen-peroxide oxidoreductase (EC 1.11.1.21, 1.11.1.6), encoded by Aeromonas_bestiarum_S6_bc6__testmultiplegenomes.RAST.CDS.3325.
- NADP + (R)-3-Hydroxybutanoyl-CoA ⇌ NADPH + H+ + Acetoacetyl-CoA in the cytosol_0. 3 Hydroxybutanoyl CoA NADP plus oxidoreductase (EC 1.1.1.36), encoded by Aeromonas_bestiarum_S6_bc6__testmultiplegenomes.RAST.CDS.910.
- H2O + 10-Formyltetrahydrofolate → Formate + H+ + Tetrahydrofolate in the cytosol_0. 10-Formyltetrahydrofolate amidohydrolase (EC 3.5.1.10), encoded by Aeromonas_bestiarum_S6_bc6__testmultiplegenomes.RAST.CDS.2351.
- NAD + Formate → NADH + CO2 in the cytosol_0. Formate:NAD+ oxidoreductase (EC 1.17.1.9, 1.2.1.2), encoded by Aeromonas_bestiarum_S6_bc6__testmultiplegenomes.RAST.CDS.2313 or Aeromonas_bestiarum_S6_bc6__testmultiplegenomes.RAST.CDS.281.
- H2O + 2-Phosphoglycolate → Phosphate + Glycolate in the cytosol_0. 2-Phosphoglycolate phosphohydrolase (EC 3.1.3.18), encoded by Aeromonas_bestiarum_S6_bc6__testmultiplegenomes.RAST.CDS.2485 or Aeromonas_bestiarum_S6_bc6__testmultiplegenomes.RAST.CDS.1193 or Aeromonas_bestiarum_S6_bc6__testmultiplegenomes.RAST.CDS.1193 or Aeromonas_bestiarum_S6_bc6__testmultiplegenomes.RAST.CDS.1294.

Subsystem: Glyoxylate and dicarboxylate metabolism